# Glycolysis / Gluconeogenesis - Paenisporosarcina cavernae
KEGG pathway paek00010
Organism: Paenisporosarcina cavernae (Prokaryotes > Bacteria > Bacilli > Paenisporosarcina)
Projected from a reference pathway through KEGG orthologs, so not all of it need apply to this organism.
Only part of this genome's gene assignments is listed here.
Class: Metabolism > Carbohydrate metabolism

[Gluconeogenesis, oxaloacetate => fructose-6P (module M00003, complete in this genome)]
1) Oxaloacetate => Phosphoenolpyruvate. ATP + Oxaloacetate <=> ADP + Phosphoenolpyruvate + CO2 (R00341, EC 4.1.1.49). Catalysed by phosphoenolpyruvate carboxykinase (ATP): pckA (D3873_08395).
2) Phosphoenolpyruvate <=> 2-Phospho-D-glycerate. Reaction R00658.
3) 2-Phospho-D-glycerate <=> 3-Phospho-D-glycerate (R01518, EC 5.4.2.12). Catalysed by 2,3-bisphosphoglycerate-independent phosphoglycerate mutase: D3873_09535.
4) 3-Phospho-D-glycerate <=> 3-Phospho-D-glyceroyl phosphate. Reaction R01512.
5) 3-Phospho-D-glyceroyl phosphate <=> D-Glyceraldehyde 3-phosphate. D-Glyceraldehyde 3-phosphate + Orthophosphate + NAD+ <=> 3-Phospho-D-glyceroyl phosphate + NADH + H+ (R01061, EC 1.2.1.12). Catalysed by glyceraldehyde 3-phosphate dehydrogenase (phosphorylating): gap (D3873_09550).
6) D-Glyceraldehyde 3-phosphate <=> Glycerone phosphate. Reaction R01015.
7) Glycerone phosphate + D-Glyceraldehyde 3-phosphate <=> D-Fructose 1,6-bisphosphate. Reaction R01068.
8) D-Fructose 1,6-bisphosphate => D-Fructose 6-phosphate. D-Fructose 1,6-bisphosphate + H2O <=> D-Fructose 6-phosphate + Orthophosphate (R00762, EC 3.1.3.11). Catalysed by fructose-1,6-bisphosphatase II: glpX (D3873_02600).

[Further reactions]
- D-Fructose 6-phosphate => D-Fructose 1,6-bisphosphate. ATP + D-Fructose 6-phosphate <=> ADP + D-Fructose 1,6-bisphosphate (R00756, EC 2.7.1.11). Catalysed by 6-phosphofructokinase 1: pfkA (D3873_07970).
- Phosphoenolpyruvate => Pyruvate. ATP + Pyruvate <=> ADP + Phosphoenolpyruvate (R00200, EC 2.7.1.40). Catalysed by pyruvate kinase: pyk (D3873_07965).
- Pyruvate <=> Acetyl-CoA. 2 Reduced ferredoxin + Acetyl-CoA + CO2 + 2 H+ <=> 2 Oxidized ferredoxin + Pyruvate + CoA (R01196, EC 1.2.7.11). Catalysed by 2-oxoglutarate/2-oxoacid ferredoxin oxidoreductase subunit alpha: D3873_05220; 2-oxoglutarate/2-oxoacid ferredoxin oxidoreductase subunit beta: D3873_05225.
- Pyruvate + Thiamin diphosphate => 2-(alpha-Hydroxyethyl)thiamine diphosphate. Pyruvate + Thiamin diphosphate <=> 2-(alpha-Hydroxyethyl)thiamine diphosphate + CO2 (R00014, EC 1.2.4.1). Catalysed by pyruvate dehydrogenase E1 component subunit alpha: pdhA (D3873_04130); pyruvate dehydrogenase E1 component subunit beta: D3873_04135.
- 2-(alpha-Hydroxyethyl)thiamine diphosphate + Enzyme N6-(lipoyl)lysine <=> [Dihydrolipoyllysine-residue acetyltransferase] S-acetyldihydrolipoyllysine + Thiamin diphosphate (R03270, EC 1.2.4.1). Catalysed by pyruvate dehydrogenase E1 component subunit alpha: pdhA; pyruvate dehydrogenase E1 component subunit beta: D3873_04135.
- Enzyme N6-(dihydrolipoyl)lysine <=> Enzyme N6-(lipoyl)lysine. Enzyme N6-(dihydrolipoyl)lysine + NAD+ <=> Enzyme N6-(lipoyl)lysine + NADH + H+ (R07618, EC 1.8.1.4). Catalysed by dihydrolipoyl dehydrogenase: lpdA (D3873_04145), lpdA (D3873_06370).
- Acetate => Acetyl-CoA. ATP + Acetate + CoA <=> AMP + Diphosphate + Acetyl-CoA (R00235, EC 6.2.1.1). Catalysed by acetyl-CoA synthetase: D3873_08070, acsA (D3873_08150).
- Acetaldehyde <=> Acetate. Acetaldehyde + NAD+ + H2O <=> Acetate + NADH + H+ (R00710, EC 1.2.1.3). Catalysed by aldehyde dehydrogenase (NAD+): D3873_09685.
- D-Glucose 1-phosphate <=> alpha-D-Glucose 6-phosphate (R00959, EC 5.4.2.2). Catalysed by phosphoglucomutase: D3873_10090.

[Modules complete in this genome]
- Glycolysis, core module involving three-carbon compounds (M00002)
- Gluconeogenesis, oxaloacetate => fructose-6P (M00003)
- Glycolysis (Embden-Meyerhof pathway), glucose => pyruvate (M00001)
